Organism: Segatella baroniae F0067. Proteins placed by automatic annotation (unreviewed entries).

Sub-pathway: IMP from hypoxanthine
Step 1 of 1: hypoxanthine phosphoribosyltransferase (EC 2.4.2.8). Genes: hpt (HMPREF9135_0216, U2P8Q0)
  GMP + diphosphate = guanine + 5-phospho-alpha-D-ribose 1-diphosphate [RHEA:25424]
  IMP + diphosphate = hypoxanthine + 5-phospho-alpha-D-ribose 1-diphosphate [RHEA:17973]

Pathway: IMP biosynthesis via salvage pathway (purine metabolism) in Segatella baroniae F0067.
